Organism: Panicum virgatum
Source: PlantRegMap
Method: promoter motif matches that lie in conserved elements or pass the FunTFBS conservation filter

Targets with a functional binding site (FunTFBS) (30):
Pavir.4NG245700, Pavir.2NG431500, Pavir.8KG138700, Pavir.3KG350100, Pavir.6KG298200, Pavir.4KG333800, Pavir.J583300, Pavir.6KG367700, Pavir.9NG698400, Pavir.2KG106000, Pavir.5NG543200, Pavir.6NG211100, Pavir.5KG640300, Pavir.1KG534900, Pavir.1NG531700, Pavir.6KG067800, Pavir.2KG491400, Pavir.1KG093500, Pavir.J488700, Pavir.4KG059400, Pavir.4NG212800, Pavir.2KG362400, Pavir.J101200, Pavir.7KG228900, Pavir.2NG634800,
Pavir.5KG322500, Pavir.9KG453100, Pavir.9NG590800, Pavir.2KG382700, Pavir.5KG524300

Targets with a motif in a conserved element (124):
Pavir.2NG575500, Pavir.2NG506200, Pavir.J156900, Pavir.1NG468700, Pavir.3KG390800, Pavir.9KG298100, Pavir.5KG539800, Pavir.9KG470300, Pavir.5KG410600, Pavir.3NG284900, Pavir.9KG435700, Pavir.6NG153400, Pavir.8KG117200, Pavir.5KG360900, Pavir.J541200, Pavir.7NG212400, Pavir.5NG304900, Pavir.3KG285300, Pavir.9KG635500, Pavir.8KG182800, Pavir.5NG311000, Pavir.2KG345000, Pavir.5KG156100, Pavir.9KG000900, Pavir.4KG134000,
Pavir.2NG117300, Pavir.4KG107200, Pavir.5KG656200, Pavir.9KG603100, Pavir.8KG113400, Pavir.5NG372600, Pavir.6NG200600, Pavir.5NG232400, Pavir.3NG285000, Pavir.9NG512800, Pavir.2NG403200, Pavir.9NG455100, Pavir.1NG282800, Pavir.9KG366300, Pavir.4NG279800, Pavir.3NG017400, Pavir.2NG515500, Pavir.5NG496700, Pavir.8KG117100, Pavir.9KG594400, Pavir.5KG775700, Pavir.4KG385400, Pavir.5KG656300, Pavir.5KG063800, Pavir.3KG125900,
Pavir.3NG019900, Pavir.2NG572100, Pavir.4KG168900, Pavir.J508500, Pavir.8KG185200, Pavir.9NG688200, Pavir.2KG071200, Pavir.5NG236200, Pavir.5KG582000, Pavir.5KG368500, Pavir.9NG580700, Pavir.5KG236700, Pavir.5KG138000, Pavir.6KG400500, Pavir.7NG414600, Pavir.9KG581500, Pavir.2KG453800, Pavir.9KG655400, Pavir.9NG300900, Pavir.6KG307500, Pavir.4KG306200, Pavir.9KG285700, Pavir.2NG606100, Pavir.J226500, Pavir.9NG815600,
Pavir.9KG646700, Pavir.5NG063700, Pavir.9NG730700, Pavir.1NG459700, Pavir.9NG153300, Pavir.5KG162300, Pavir.1KG309900, Pavir.9KG635400, Pavir.2NG383100, Pavir.9NG637800, Pavir.7NG260100, Pavir.4KG306100, Pavir.8KG182700, Pavir.J322000, Pavir.2KG365400, Pavir.3KG398600, Pavir.2NG155800, Pavir.5NG061400, Pavir.9KG651200, Pavir.9NG104900, Pavir.5NG604500, Pavir.1KG395500, Pavir.4NG340200, Pavir.8NG007200, Pavir.8KG000400,
Pavir.4NG175900, Pavir.2KG280900, Pavir.2NG586000, Pavir.5KG532400, Pavir.9NG458100, Pavir.7KG144700, Pavir.2NG356000, Pavir.7NG192400, Pavir.9KG654500, Pavir.9NG662600, Pavir.2NG248100, Pavir.6NG235100, Pavir.4KG009900, Pavir.1NG302600, Pavir.5KG152600, Pavir.5NG522400, Pavir.9KG075600, Pavir.1NG400500, Pavir.2KG352000, Pavir.2NG198200, Pavir.J693500, Pavir.8KG102900, Pavir.6NG314300, Pavir.J321900

Regulon: Pavir.2KG375300 targets
